Carbohydrate-active enzymes of one genome, by CAZy family (locus or protein name [GenBank protein]).
Glycoside Hydrolases (GH) in 40 proteins; GlycosylTransferases (GT) in 20 proteins; Carbohydrate Esterases (CE) in 2 proteins; Carbohydrate-Binding Modules (CBM) in 2 proteins

GH2
  LBUCD034_1934 (Uida3) [AFS00923.1]
  LBUCD034_0642 (LacL) [AFR99737.1]
  LBUCD034_0248 (Uida1) [AFR99354.1]
GH3
  LBUCD034_2020 [AFS01006.1]
GH13
  LBUCD034_1942 [AFS00931.1]
  LBUCD034_0148 (TreE) [AFR99257.1]
  LBUCD034_1941 (Malz3) [AFS00930.1]
GH20
  LBUCD034_0203 [AFR99311.1]
GH25
  LBUCD034_1564 [AFS00588.1]
  LBUCD034_1884 [AFS00875.1]
  LBUCD034_1723 [AFS00729.1]
  LBUCD034_2218 [AFS01195.1]
  LBUCD034_0240 (LbGH25B) [AFR99347.1]
  LBUCD034_0976 (AcM) [AFS00022.1]
GH27
  LBUCD034_2041 [AFS01025.1]
GH30
  LBUCD034_0428 [AFR99527.1]
GH31
  LBUCD034_0041 (Malz1) [AFR99154.1]
GH36
  LBUCD034_0290 [AFR99396.1]
GH43
  LBUCD034_0572 (XynD) [AFR99668.1]
  LBUCD034_1956 [AFS00945.1]
GH51
  LBUCD034_2044 [AFS01028.1]
  LBUCD034_2042 [AFS01026.1]
GH59
  LBUCD034_0249 [AFR99355.1]
GH65
  LBUCD034_1382 (Map1) [AFS00417.1]
  LBUCD034_0501 (MapA) [AFR99598.1]
  LBUCD034_2335 (Map2) [AFS01304.1]
GH73
  LBUCD034_0537 [AFR99634.1]
  LBUCD034_1762 [AFS00767.1]
  LBUCD034_1424 (Flgj2) [AFS00454.1]
  LBUCD034_1423 (Flgj1) [AFS00453.1]
GH78
  LBUCD034_2304 [AFS01274.1]
  LBUCD034_2213 (Rhab3) [AFS01190.1]
  LBUCD034_0069 (Rhab1) [AFR99182.1]
  LBUCD034_0071 (Rhab2) [AFR99184.1]
GH120
  LBUCD034_0426 (fragment) [AFR99525.1]
GH127
  LBUCD034_0243 [AFR99350.1]
GH146
  LBUCD034_2040 [AFS01024.1]
GH154
  LBUCD034_0644 [AFR99739.1]
GHnc
  LBUCD034_0962 [AFS00009.1]
GT1
  LBUCD034_p0026 (CpsF) (fragment) [AFS01454.1]
  LBUCD034_p0027 (CpsG) (fragment) [AFS01455.1]
GT2
  LBUCD034_1710 [AFS00720.1]
  LBUCD034_0204 (IcaA) [AFR99312.1]
  LBUCD034_0714 (YkcC) [AFR99784.1]
  LBUCD034_0480 [AFR99578.1]
  LBUCD034_p0033 (Epsh2) (fragment) [AFS01460.1]
  LBUCD034_p0030 (EpsH) [AFS01457.1]
GT4
  LBUCD034_1690 (CpoA) [AFS00701.1]
  LBUCD034_2263 [AFS01237.1]
  LBUCD034_1691 [AFS00702.1]
GT8
  LBUCD034_2131 (ArbX) (possible fragment) [AFS01113.1]
  LBUCD034_2126 (ArbY) [AFS01108.1]
GT26
  LBUCD034_1551 (TagA) [AFS00578.1]
GT28
  LBUCD034_0738 (MurG) [AFR99806.1]
GT32
  LBUCD034_p0028 (EpsQ) [AFS01456.1]
GT51
  LBUCD034_1209 [AFS00249.1]
  LBUCD034_1358 [AFS00395.1]
GT119
  LBUCD034_0788 (Ftsw1) [AFR99856.1]
  LBUCD034_1005 (Ftsw3) [AFS00049.1]
CE4
  LBUCD034_0278 [AFR99384.1]
CE9
  LBUCD034_1554 (NagA) [AFS00581.1]
CBM50
  LBUCD034_0475 [AFR99573.1]
CBM50+GHnc
  LBUCD034_0543 [AFR99640.1]

Together, these records describe Lentilactobacillus buchneri subsp. silagei CD034.